# O-Antigen nucleotide sugar biosynthesis - Kitasatospora sp. MMS16-BH015
KEGG pathway kit00541
Organism: Kitasatospora sp. MMS16-BH015 (Prokaryotes > Bacteria > Actinomycetota > Kitasatospora)
The steps and any description are KEGG's general ones. This genome's genes are matched to them by orthology.
Only part of this genome's gene assignments is listed here.
Class: Metabolism > Glycan biosynthesis and metabolism

## dTDP-L-Rha biosynthesis, Glc-1P => dTDP-L-Rha (module M00793, complete in this genome)
Step 1: D-Glucose 1-phosphate => dTDP-glucose. dTTP + D-Glucose 1-phosphate <=> Diphosphate + dTDP-glucose (R02328, EC 2.7.7.24). Catalysed by glucose-1-phosphate thymidylyltransferase: CFP65_2970.
Step 2: dTDP-glucose => dTDP-4-oxo-6-deoxy-D-glucose. dTDP-glucose <=> dTDP-4-oxo-6-deoxy-D-glucose + H2O (R06513, EC 4.2.1.46). Catalysed by dTDP-glucose 4,6-dehydratase: CFP65_2969, CFP65_5836.
Step 3: dTDP-4-oxo-6-deoxy-D-glucose <=> dTDP-4-dehydro-beta-L-rhamnose (R06514, EC 5.1.3.13). Catalysed by dTDP-4-dehydrorhamnose 3,5-epimerase: CFP65_2971.
Step 4: dTDP-4-dehydro-beta-L-rhamnose => dTDP-L-rhamnose. dTDP-L-rhamnose + NADP+ <=> dTDP-4-dehydro-beta-L-rhamnose + NADPH + H+ (R02777, EC 1.1.1.133). Catalysed by dTDP-4-dehydrorhamnose reductase: CFP65_2968.

## Further reactions
- UDP-glucose => UDP-glucuronate. UDP-glucose + H2O + 2 NAD+ <=> UDP-glucuronate + 2 NADH + 2 H+ (R00286, EC 1.1.1.22). Catalysed by UDPglucose 6-dehydrogenase: CFP65_2755.
- UDP-N-acetyl-alpha-D-glucosamine => UDP-N-acetyl-2-amino-2-deoxy-D-glucuronate. UDP-N-acetyl-alpha-D-glucosamine + 2 NAD+ + H2O <=> UDP-N-acetyl-2-amino-2-deoxy-D-glucuronate + 2 NADH + 2 H+ (R00421, EC 1.1.1.136). Catalysed by UDP-N-acetyl-D-glucosamine dehydrogenase: CFP65_3484, CFP65_5718, CFP65_6476.
- UDP-2-acetamido-3-amino-2,3-dideoxy-alpha-D-glucuronate => UDP-2,3-diacetamido-2,3-dideoxy-alpha-D-glucuronate. Acetyl-CoA + UDP-2-acetamido-3-amino-2,3-dideoxy-alpha-D-glucuronate <=> CoA + UDP-2,3-diacetamido-2,3-dideoxy-alpha-D-glucuronate (R10100, EC 2.3.1.201). Catalysed by UDP-2-acetamido-3-amino-2,3-dideoxy-glucuronate N-acetyltransferase: CFP65_2748.
- 3-Deoxy-D-manno-octulosonate => CMP-3-deoxy-D-manno-octulosonate. CTP + 3-Deoxy-D-manno-octulosonate <=> Diphosphate + CMP-3-deoxy-D-manno-octulosonate (R03351, EC 2.7.7.38). Catalysed by 3-deoxy-manno-octulosonate cytidylyltransferase (CMP-KDO synthetase): CFP65_0797.
- UDP-N-acetyl-alpha-D-glucosamine <=> UDP-N-acetyl-D-mannosamine (R00420, EC 5.1.3.14). Catalysed by UDP-N-acetylglucosamine 2-epimerase (non-hydrolysing): CFP65_2384.
- D-Mannose 1-phosphate <=> GDP-mannose. GTP + D-Mannose 1-phosphate <=> Diphosphate + GDP-mannose (R00885, EC 2.7.7.13). Catalysed by mannose-1-phosphate guanylyltransferase: CFP65_3648, CFP65_5843; mannose-1-phosphate guanylyltransferase / phosphomannomutase: CFP65_6774.
- D-Glucose 1-phosphate <=> UDP-glucose. UTP + D-Glucose 1-phosphate <=> Diphosphate + UDP-glucose (R00289, EC 2.7.7.9). Catalysed by UTP--glucose-1-phosphate uridylyltransferase: CFP65_4538.
- N-Acetyl-alpha-D-glucosamine 1-phosphate => UDP-N-acetyl-alpha-D-glucosamine. UTP + N-Acetyl-alpha-D-glucosamine 1-phosphate <=> Diphosphate + UDP-N-acetyl-alpha-D-glucosamine (R00416, EC 2.7.7.23). Catalysed by bifunctional UDP-N-acetylglucosamine pyrophosphorylase / glucosamine-1-phosphate N-acetyltransferase: CFP65_4624.

## Modules complete in this genome
- dTDP-L-Rha biosynthesis, Glc-1P => dTDP-L-Rha (M00793)
